MapMan bin: Photosynthesis > photophosphorylation > photosystem II > photosynthetic acclimation > thylakoid grana stacking > regulatory factor (CURT)
Species: Brachypodium distachyon
Database: MapMan bin assignment (PLAZA 5.0)
Identifier: 1.1.1.5.4.2
Parent bin: Photosynthesis > photophosphorylation > photosystem II > photosynthetic acclimation > thylakoid grana stacking

Genes assigned to this bin (7):
LOC100824106, LOC100826133, LOC100828540, LOC100834583, LOC100836567, LOC100837661, LOC100845976
